# Biotin metabolism - Agrilutibacter terrestris
KEGG pathway lsx00780
Organism: Agrilutibacter terrestris (Prokaryotes > Bacteria > other Gammaproteobacteria > Agrilutibacter)
Genes are placed on KEGG's reference pathway by orthology. The organism may not use every step.
Class: Metabolism > Metabolism of cofactors and vitamins

Biotin (vitamin H or vitamin B7) is the essential cofactor of biotin-dependent carboxylases, such as pyruvate carboxylase and acetyl-CoA carboxylase. Mammals cannot synthesize biotin, while in bacteria, fungi, and plants it is synthesized from pimelate thioester through different pathways. In E. coli and many organisms, pimelate thioester is derived from malonyl-ACP. The pathway starts with the methylation to malonyl-ACP methyl ester, followed by the fatty acid chain elongation cycle to form pimeloyl-ACP methyl ester, which is then demethylated to form pimeloyl-ACP. Pimeloyl-ACP is converted to biotin through the final four steps in the biotin bicyclic ring assembly, which are conserved among biotin-producing organisms. In B. subtilis, biotin is derived from pimeloyl-ACP formed by oxidative cleavage of long-chain acyl-ACPs. Some bacteria synthesize biotin from pimeloyl-CoA derived from pimelate. Biotin is covalently attached to biotin-dependent carboxylase by biotin protein ligase, also known as holocarboxylase synthase in mammals, to form an active holocarboxylase. After degradation of the biotinylated carboxylase into biocytin, it is further degraded by biotinidase to release free biotin, which is recycled in holocarboxylase synthesis. Biotin is catabolized by beta-oxidation of the valeric acid side chain or oxidation of sulfur in the heterocyclic ring.

Pimeloyl-ACP biosynthesis, BioC-BioH pathway, malonyl-ACP => pimeloyl-ACP (module M00572, complete in this genome):
1) Malonyl-[acyl-carrier protein] => Malonyl-[acp] methyl ester. S-Adenosyl-L-methionine + Malonyl-[acyl-carrier protein] <=> S-Adenosyl-L-homocysteine + Malonyl-[acp] methyl ester (R09543, EC 2.1.1.197). Catalysed by malonyl-CoA O-methyltransferase: bioC (H8B22_07795).
2) Malonyl-[acp] methyl ester => 3-Ketoglutaryl-[acp] methyl ester. Malonyl-[acp] methyl ester + Malonyl-[acyl-carrier protein] <=> 3-Ketoglutaryl-[acp] methyl ester + CO2 + Acyl-carrier protein (R10115, EC 2.3.1.179, 2.3.1.41). Catalysed by 3-oxoacyl-[acyl-carrier-protein] synthase I: H8B22_08410; 3-oxoacyl-[acyl-carrier-protein] synthase II: fabF (H8B22_01860).
3) 3-Ketoglutaryl-[acp] methyl ester => 3-Hydroxyglutaryl-[acp] methyl ester. 3-Ketoglutaryl-[acp] methyl ester + NADPH + H+ <=> 3-Hydroxyglutaryl-[acp] methyl ester + NADP+ (R10116, EC 1.1.1.100). Catalysed by 3-oxoacyl-[acyl-carrier protein] reductase: H8B22_00630, fabG (H8B22_01870), fabG (H8B22_08390).
4) 3-Hydroxyglutaryl-[acp] methyl ester => Enoylglutaryl-[acp] methyl ester. 3-Hydroxyglutaryl-[acp] methyl ester <=> Enoylglutaryl-[acp] methyl ester + H2O (R10117, EC 4.2.1.59). Catalysed by 3-hydroxyacyl-[acyl-carrier-protein] dehydratase: fabZ (H8B22_12260).
5) Enoylglutaryl-[acp] methyl ester => Glutaryl-[acp] methyl ester. Enoylglutaryl-[acp] methyl ester + NADPH + H+ <=> Glutaryl-[acp] methyl ester + NADP+ (R10118, EC 1.3.1.10). Catalysed by enoyl-[acyl-carrier protein] reductase I: H8B22_02035.
6) Glutaryl-[acp] methyl ester => 3-Ketopimeloyl-[acp] methyl ester. Glutaryl-[acp] methyl ester + Malonyl-[acyl-carrier protein] <=> 3-Ketopimeloyl-[acp] methyl ester + CO2 + Acyl-carrier protein (R10119, EC 2.3.1.179, 2.3.1.41). Catalysed by 3-oxoacyl-[acyl-carrier-protein] synthase I: H8B22_08410; 3-oxoacyl-[acyl-carrier-protein] synthase II: fabF.
7) 3-Ketopimeloyl-[acp] methyl ester => 3-Hydroxypimeloyl-[acp] methyl ester. 3-Ketopimeloyl-[acp] methyl ester + NADPH + H+ <=> 3-Hydroxypimeloyl-[acp] methyl ester + NADP+ (R10120, EC 1.1.1.100). Catalysed by 3-oxoacyl-[acyl-carrier protein] reductase: H8B22_00630, fabG.
8) 3-Hydroxypimeloyl-[acp] methyl ester => Enoylpimeloyl-[acp] methyl ester. 3-Hydroxypimeloyl-[acp] methyl ester <=> Enoylpimeloyl-[acp] methyl ester + H2O (R10121, EC 4.2.1.59). Catalysed by 3-hydroxyacyl-[acyl-carrier-protein] dehydratase: fabZ.
9) Enoylpimeloyl-[acp] methyl ester => Pimeloyl-[acyl-carrier protein] methyl ester. Enoylpimeloyl-[acp] methyl ester + NADPH + H+ <=> Pimeloyl-[acyl-carrier protein] methyl ester + NADP+ (R10122, EC 1.3.1.10). Catalysed by enoyl-[acyl-carrier protein] reductase I: H8B22_02035.
10) Pimeloyl-[acyl-carrier protein] methyl ester => Pimeloyl-[acyl-carrier protein]. Pimeloyl-[acyl-carrier protein] methyl ester + H2O <=> Pimeloyl-[acyl-carrier protein] + Methanol (R09725, EC 3.1.1.85). Catalysed by pimeloyl-[acyl-carrier protein] methyl ester esterase: bioH (H8B22_07800).

Biotin biosynthesis, pimeloyl-ACP/CoA => biotin (module M00123, complete in this genome):
1) Pimeloyl-[acyl-carrier protein] => 8-Amino-7-oxononanoate. Pimeloyl-[acyl-carrier protein] + L-Alanine <=> 8-Amino-7-oxononanoate + Acyl-carrier protein + CO2 (R10124, EC 2.3.1.47). Catalysed by 8-amino-7-oxononanoate synthase: bioF (H8B22_07805).
2) New starting compound: Pimeloyl-CoA => 8-Amino-7-oxononanoate. Pimeloyl-CoA + L-Alanine <=> 8-Amino-7-oxononanoate + CoA + CO2 (R03210, EC 2.3.1.47). Catalysed by 8-amino-7-oxononanoate synthase: bioF.
3) 8-Amino-7-oxononanoate => 7,8-Diaminononanoate. S-Adenosyl-L-methionine + 8-Amino-7-oxononanoate <=> S-Adenosyl-4-methylthio-2-oxobutanoate + 7,8-Diaminononanoate (R03231, EC 2.6.1.62). Catalysed by adenosylmethionine---8-amino-7-oxononanoate aminotransferase: H8B22_03280.
4) 7,8-Diaminononanoate => Dethiobiotin. ATP + 7,8-Diaminononanoate + CO2 <=> ADP + Orthophosphate + Dethiobiotin (R03182, EC 6.3.3.3). Catalysed by dethiobiotin synthetase: bioD (H8B22_05200).
5) Dethiobiotin => Biotin. Dethiobiotin + Sulfur donor + 2 S-Adenosyl-L-methionine + 2 e- + 2 H+ <=> Biotin + 2 L-Methionine + 2 5'-Deoxyadenosine (R01078, EC 2.8.1.6). Catalysed by biotin synthase: bioB (H8B22_07810).

Further reactions:
- 8-Amino-7-(carboxyamino)nonanoate => Dethiobiotin. 8-Amino-7-(carboxyamino)nonanoate + ATP <=> Dethiobiotin + ADP + Orthophosphate (R12934, EC 6.3.3.3). Catalysed by dethiobiotin synthetase: bioD.
- Biotin => Biotinyl-5'-AMP. ATP + Biotin <=> Diphosphate + Biotinyl-5'-AMP (R01074, EC 6.3.4.15). Catalysed by BirA family transcriptional regulator, biotin operon repressor / biotin---[acetyl-CoA-carboxylase] ligase: birA (H8B22_04520).
- Biotinyl-5'-AMP => Holo-[carboxylase]. Biotinyl-5'-AMP + Apo-[carboxylase] <=> AMP + Holo-[carboxylase] (R05145, EC 6.3.4.15). Catalysed by BirA family transcriptional regulator, biotin operon repressor / biotin---[acetyl-CoA-carboxylase] ligase: birA.

Compounds on the reference map, across all species:
L-Lysine; Urea; Biotin; 7,8-Diaminononanoate; Pimeloyl-CoA; 8-Amino-7-oxononanoate; Malonyl-[acyl-carrier protein]; Biotinyl-CoA; Dethiobiotin; Pimelate; Biocytin; Biotinyl-5'-AMP; Holo-[carboxylase]; Malonyl-[acp] methyl ester; Pimeloyl-[acyl-carrier protein]; Pimeloyl-[acyl-carrier protein] methyl ester; 3-Ketoglutaryl-[acp] methyl ester; 3-Hydroxyglutaryl-[acp] methyl ester; Enoylglutaryl-[acp] methyl ester; Glutaryl-[acp] methyl ester; 3-Ketopimeloyl-[acp] methyl ester; 3-Hydroxypimeloyl-[acp] methyl ester; Enoylpimeloyl-[acp] methyl ester; Bisnorbiotin; Tetranorbiotin; Biotin sulfoxide; Biotin sulfone; Long-chain acyl-[acyl-carrier protein]; 8-Amino-7-(carboxyamino)nonanoate

Modules complete in this genome:
- Biotin biosynthesis, pimeloyl-ACP/CoA => biotin (M00123)
- Pimeloyl-ACP biosynthesis, BioC-BioH pathway, malonyl-ACP => pimeloyl-ACP (M00572)

Related pathways:
- Fatty acid biosynthesis; Lysine degradation
